Organism: Panicum hallii
Source: MapMan bin assignment (PLAZA 5.0)

Genes assigned to this bin (1):
- Pahal.1G397800

MapMan bin: Photosynthesis > photophosphorylation > ATP synthase complex > peripheral CF1 subcomplex > subunit delta
Identifier: 1.1.9.2.4
Parent bin: Photosynthesis > photophosphorylation > ATP synthase complex > peripheral CF1 subcomplex
